# Protein biosynthesis > organelle machinery > mitochondrial ribosome > small ribosomal subunit proteome > component mtRPS2

Organism: Olea europaea
Source: MapMan bin assignment (PLAZA 5.0)

Genes assigned to this bin (1):
- Oeu060721.2

Identifier: 17.7.1.2.1
Parent bin: Protein biosynthesis > organelle machinery > mitochondrial ribosome > small ribosomal subunit proteome
